L-lysine degradation via saccharopine pathway in Trichuris muris

Class: Amino-acid degradation. Proteins placed by automatic annotation (unreviewed entries).

Other members. Genes: A0A5S6QY40
